# Galactose metabolism - Pseudomonas izuensis
KEGG pathway piz00052
Organism: Pseudomonas izuensis (Prokaryotes > Bacteria > other Gammaproteobacteria > Pseudomonas)
Derived from the reference map by orthology, which does not show that the pathway is active here.
Class: Metabolism > Carbohydrate metabolism

Galactose degradation, Leloir pathway, galactose => alpha-D-glucose-1P (module M00632, partly present)
(1) D-Galactose <=> alpha-D-Galactose (R10619, EC 5.1.3.3). Catalysed by aldose 1-epimerase: LAB08_R32390.
(2) alpha-D-Galactose => alpha-D-Galactose 1-phosphate. Reaction R01092. No gene is listed for this step.
(3) alpha-D-Galactose 1-phosphate + UDP-glucose <=> UDP-alpha-D-galactose + D-Glucose 1-phosphate. Reaction R00955. No gene is listed for this step.
(4) UDP-alpha-D-galactose <=> UDP-glucose. UDP-glucose <=> UDP-alpha-D-galactose (R00291, EC 5.1.3.2). Catalysed by UDP-glucose 4-epimerase: LAB08_R54330, galE (LAB08_R33360), LAB08_R33610.

Further reactions
  2-Dehydro-3-deoxy-D-galactonate => 2-Dehydro-3-deoxy-6-phospho-D-galactonate. ATP + 2-Dehydro-3-deoxy-D-galactonate <=> ADP + 2-Dehydro-3-deoxy-6-phospho-D-galactonate (R03387, EC 2.7.1.58). Catalysed by 2-dehydro-3-deoxygalactonokinase: LAB08_R13990.
  2-Dehydro-3-deoxy-6-phospho-D-galactonate => D-Glyceraldehyde 3-phosphate. 2-Dehydro-3-deoxy-6-phospho-D-galactonate <=> Pyruvate + D-Glyceraldehyde 3-phosphate (R01064, EC 4.1.2.21). Catalysed by 2-dehydro-3-deoxyphosphogalactonate aldolase: LAB08_R14000.
  alpha-D-Glucose <=> alpha-D-Glucose 6-phosphate. ATP + alpha-D-Glucose <=> ADP + alpha-D-Glucose 6-phosphate (R01786, EC 2.7.1.2). Catalysed by glucokinase: LAB08_R48280.
  D-Glucose 1-phosphate <=> UDP-glucose. UTP + D-Glucose 1-phosphate <=> Diphosphate + UDP-glucose (R00289, EC 2.7.7.9). Catalysed by UTP--glucose-1-phosphate uridylyltransferase: galU (LAB08_R17210), galU (LAB08_R26630).
  D-Glucose 1-phosphate <=> alpha-D-Glucose 6-phosphate (R00959, EC 5.4.2.2). Catalysed by phosphoglucomutase: LAB08_R30060; phosphomannomutase / phosphoglucomutase: LAB08_R59070, LAB08_R15080.
